One subsystem of EMBL GEMs Paenibacillus swuensis DY6, a genome-scale metabolic model of Paenibacillus swuensis DY6: 6 reactions and 1 gene.
The model file names no subsystems; reactions are grouped by the subsystem or pathway that their identifiers have in BiGG, VMH, KEGG or MetaCyc, so a group may be only a fragment of its pathway.

1. 4 hydroxyphenylacetate 3 monooxygenase FADH2, EC 1.14.14.9
   FADH2 + O2 + 4-Hydroxyphenylacetate -> FAD + H2O + 3-4-Dihydroxyphenylacetate  (cytosol)

2. 3 4 dihydroxyphenylacetate 2 3 dioxygenase, EC 1.13.11.15
   O2 + 3-4-Dihydroxyphenylacetate -> H+ + 2-Hydroxy-5-carboxymethylmuconate-Semialdehyde  (cytosol)

3. 4 carboxy 2 hydroxymuconate 6 semialdehyde dehydrogenase, EC 1.2.1.60
   H2O + NAD+ + 2-Hydroxy-5-carboxymethylmuconate-Semialdehyde -> 2 H+ + NADH + 5-Carboxymethyl-2-hydroxymuconate  (cytosol)

4. 5 carboxy 2 oxohept 3 enedioate decarboxylation
   H+ + 5-Carboxy-2-oxohept-3-enedioate -> CO2 + 2-Hydroxyhepta-2-4-dienedioate  (cytosol)
   Genes: WP_082882801.1

5. 2hh24dd hydratase
   H2O + 2-Hydroxyhepta-2-4-dienedioate -> 4-Hydroxy-2-ketopimelate  (cytosol)

6. 4h2kpi Lyase, EC 4.1.2.52
   4-Hydroxy-2-ketopimelate -> Pyruvate + Succinic semialdehyde  (cytosol)

Subsystem: 4 hydroxyphenylacetate catabolism